Organism: Carpinus fangiana
Source: MapMan bin assignment (PLAZA 5.0)

Genes assigned to this bin (1):
- Cfa001055

MapMan bin: Protein biosynthesis > translation initiation > mRNA loading > eIF4F mRNA unwinding complex > component eIF4E
Identifier: 17.4.2.3.1
Parent bin: Protein biosynthesis > translation initiation > mRNA loading > eIF4F mRNA unwinding complex
